A KEGG organism pathway
Organism: Coccinella septempunctata (seven-spotted ladybird) (Eukaryotes > Animals > Insects > Coleoptera)
The steps and any description are KEGG's general ones. This genome's genes are matched to them by orthology.

Reaction sequence 1:
Step 1: L-Leucine <=> 4-Methyl-2-oxopentanoate. L-Leucine + 2-Oxoglutarate <=> 4-Methyl-2-oxopentanoate + L-Glutamate (R01090, EC 2.6.1.42). Catalysed by branched-chain amino acid aminotransferase: Bcat (123315214).
Step 2: 4-Methyl-2-oxopentanoate + Enzyme N6-(lipoyl)lysine => [Dihydrolipoyllysine-residue (2-methylpropanoyl)transferase] S-(3-methylbutanoyl)dihydrolipoyllysine. 4-Methyl-2-oxopentanoate + Thiamin diphosphate <=> 3-Methyl-1-hydroxybutyl-ThPP + CO2 (R07601, EC 1.2.4.4). Catalysed by 2-oxoisovalerate dehydrogenase E1 component subunit alpha: BckdhA (123314774); 2-oxoisovalerate dehydrogenase E1 component subunit beta: BckdhB (123319184). Then: 3-Methyl-1-hydroxybutyl-ThPP + Enzyme N6-(lipoyl)lysine <=> [Dihydrolipoyllysine-residue (2-methylpropanoyl)transferase] S-(3-methylbutanoyl)dihydrolipoyllysine + Thiamin diphosphate (R07602, EC 1.2.4.4). Catalysed by 2-oxoisovalerate dehydrogenase E1 component subunit alpha: BckdhA; 2-oxoisovalerate dehydrogenase E1 component subunit beta: BckdhB.
Step 3: [Dihydrolipoyllysine-residue (2-methylpropanoyl)transferase] S-(3-methylbutanoyl)dihydrolipoyllysine => 3-Methylbutanoyl-CoA + Enzyme N6-(dihydrolipoyl)lysine. 3-Methylbutanoyl-CoA + Enzyme N6-(dihydrolipoyl)lysine <=> CoA + [Dihydrolipoyllysine-residue (2-methylpropanoyl)transferase] S-(3-methylbutanoyl)dihydrolipoyllysine (R04097, EC 2.3.1.168). Catalysed by 2-oxoisovalerate dehydrogenase E2 component (dihydrolipoyl transacylase): Dbct (123307947).
Step 4: Enzyme N6-(dihydrolipoyl)lysine => Enzyme N6-(lipoyl)lysine. Enzyme N6-(dihydrolipoyl)lysine + NAD+ <=> Enzyme N6-(lipoyl)lysine + NADH + H+ (R07618, EC 1.8.1.4). Catalysed by dihydrolipoyl dehydrogenase: 123312755, 123317064.
Step 5: From the product of step 3: 3-Methylbutanoyl-CoA => 3-Methylcrotonyl-CoA. 3-Methylbutanoyl-CoA + FAD <=> 3-Methylcrotonyl-CoA + FADH2 (R04095, EC 1.3.8.4, 1.3.8.7). Catalysed by acyl-CoA dehydrogenase: 123318245, 123311348; isovaleryl-CoA dehydrogenase: 123310802.
Step 6: 3-Methylcrotonyl-CoA => 3-Methylglutaconyl-CoA. ATP + 3-Methylcrotonyl-CoA + HCO3- <=> ADP + Orthophosphate + 3-Methylglutaconyl-CoA (R04138, EC 6.4.1.4). Catalysed by 3-methylcrotonyl-CoA carboxylase alpha subunit: Mccc1 (123312053); 3-methylcrotonyl-CoA carboxylase beta subunit: Mccc2 (123307992).
Step 7: 3-Methylglutaconyl-CoA <=> (S)-3-Hydroxy-3-methylglutaryl-CoA. (S)-3-Hydroxy-3-methylglutaryl-CoA <=> 3-Methylglutaconyl-CoA + H2O (R02085, EC 4.2.1.18). Catalysed by methylglutaconyl-CoA hydratase: 123317193.
Step 8: (S)-3-Hydroxy-3-methylglutaryl-CoA => Acetoacetate. (S)-3-Hydroxy-3-methylglutaryl-CoA <=> Acetyl-CoA + Acetoacetate (R01360, EC 4.1.3.4). Catalysed by hydroxymethylglutaryl-CoA lyase: 123321789.

Further reactions:
- Propanoyl-CoA => (S)-Methylmalonyl-CoA. ATP + Propanoyl-CoA + HCO3- <=> ADP + Orthophosphate + (S)-Methylmalonyl-CoA (R01859, EC 6.4.1.3). Catalysed by propionyl-CoA carboxylase alpha subunit: 123311517; propionyl-CoA carboxylase beta subunit: 123311203.
- 3-Methyl-2-oxobutanoic acid + Thiamin diphosphate => 2-Methyl-1-hydroxypropyl-ThPP. 3-Methyl-2-oxobutanoic acid + Thiamin diphosphate <=> 2-Methyl-1-hydroxypropyl-ThPP + CO2 (R07599, EC 1.2.4.4). Catalysed by 2-oxoisovalerate dehydrogenase E1 component subunit alpha: BckdhA; 2-oxoisovalerate dehydrogenase E1 component subunit beta: BckdhB.
- 2-Methyl-1-hydroxypropyl-ThPP + Enzyme N6-(lipoyl)lysine <=> [Dihydrolipoyllysine-residue (2-methylpropanoyl)transferase] S-(2-methylpropanoyl)dihydrolipoyllysine + Thiamin diphosphate (R07600, EC 1.2.4.4). Catalysed by 2-oxoisovalerate dehydrogenase E1 component subunit alpha: BckdhA; 2-oxoisovalerate dehydrogenase E1 component subunit beta: BckdhB.
- (S)-3-Methyl-2-oxopentanoic acid + Thiamin diphosphate => 2-Methyl-1-hydroxybutyl-ThPP. (S)-3-Methyl-2-oxopentanoic acid + Thiamin diphosphate <=> 2-Methyl-1-hydroxybutyl-ThPP + CO2 (R07603, EC 1.2.4.4). Catalysed by 2-oxoisovalerate dehydrogenase E1 component subunit alpha: BckdhA; 2-oxoisovalerate dehydrogenase E1 component subunit beta: BckdhB.
- Enzyme N6-(lipoyl)lysine + 2-Methyl-1-hydroxybutyl-ThPP => [Dihydrolipoyllysine-residue (2-methylpropanoyl)transferase] S-(2-methylbutanoyl)dihydrolipoyllysine + Thiamin diphosphate. 2-Methyl-1-hydroxybutyl-ThPP + Enzyme N6-(lipoyl)lysine <=> [Dihydrolipoyllysine-residue (2-methylpropanoyl)transferase] S-(2-methylbutanoyl)dihydrolipoyllysine + Thiamin diphosphate (R07604, EC 1.2.4.4). Catalysed by 2-oxoisovalerate dehydrogenase E1 component subunit alpha: BckdhA; 2-oxoisovalerate dehydrogenase E1 component subunit beta: BckdhB.
- [Dihydrolipoyllysine-residue (2-methylpropanoyl)transferase] S-(2-methylbutanoyl)dihydrolipoyllysine => (S)-2-Methylbutanoyl-CoA + Enzyme N6-(dihydrolipoyl)lysine. (S)-2-Methylbutanoyl-CoA + Enzyme N6-(dihydrolipoyl)lysine <=> CoA + [Dihydrolipoyllysine-residue (2-methylpropanoyl)transferase] S-(2-methylbutanoyl)dihydrolipoyllysine (R03174, EC 2.3.1.168). Catalysed by 2-oxoisovalerate dehydrogenase E2 component (dihydrolipoyl transacylase): Dbct.
- (S)-2-Methylbutanoyl-CoA => 2-Methylbut-2-enoyl-CoA. (S)-2-Methylbutanoyl-CoA + Acceptor <=> 2-Methylbut-2-enoyl-CoA + Reduced acceptor (R03172, EC 1.3.8.1, 1.3.8.5, 1.3.8.7). Catalysed by butyryl-CoA dehydrogenase: Arc42 (123320175), 123316587; acyl-CoA dehydrogenase: 123318245, 123311348; short-chain 2-methylacyl-CoA dehydrogenase: 123323030.
- 2-Methylbut-2-enoyl-CoA => (2S,3S)-3-Hydroxy-2-methylbutanoyl-CoA. (2S,3S)-3-Hydroxy-2-methylbutanoyl-CoA <=> 2-Methylbut-2-enoyl-CoA + H2O (R04204, EC 4.2.1.17). Catalysed by enoyl-CoA hydratase: Echs1 (123317048); enoyl-CoA hydratase / long-chain 3-hydroxyacyl-CoA dehydrogenase: Mtpalpha (123312294).
- (2S,3S)-3-Hydroxy-2-methylbutanoyl-CoA <=> 2-Methylacetoacetyl-CoA. (2S,3S)-3-Hydroxy-2-methylbutanoyl-CoA + NAD+ <=> 2-Methylacetoacetyl-CoA + NADH + H+ (R04203, EC 1.1.1.178, 1.1.1.35). Catalysed by 3-hydroxyacyl-CoA dehydrogenase: 123318026, 123318027; 3-hydroxyacyl-CoA dehydrogenase / 3-hydroxy-2-methylbutyryl-CoA dehydrogenase: 123312088, 123321083.
- 2-Methylacetoacetyl-CoA => Propanoyl-CoA + Acetyl-CoA. Propanoyl-CoA + Acetyl-CoA <=> CoA + 2-Methylacetoacetyl-CoA (R00927, EC 2.3.1.16). Catalysed by acetyl-CoA acyltransferase 2: yip2 (123306918); acetyl-CoA acyltransferase: Mtpbeta (123307694).
- Acetyl-CoA <=> Acetoacetyl-CoA. 2 Acetyl-CoA <=> CoA + Acetoacetyl-CoA (R00238, EC 2.3.1.16, 2.3.1.9). Catalysed by acetyl-CoA C-acetyltransferase: 123315605, 123316133; acetyl-CoA acyltransferase 2: yip2; acetyl-CoA acyltransferase: Mtpbeta.
- Acetyl-CoA + Acetoacetyl-CoA => (S)-3-Hydroxy-3-methylglutaryl-CoA. (S)-3-Hydroxy-3-methylglutaryl-CoA + CoA <=> Acetyl-CoA + H2O + Acetoacetyl-CoA (R01978, EC 2.3.3.10). Catalysed by hydroxymethylglutaryl-CoA synthase: 123306641.
- [Dihydrolipoyllysine-residue (2-methylpropanoyl)transferase] S-(2-methylpropanoyl)dihydrolipoyllysine => 2-Methylpropanoyl-CoA + Enzyme N6-(dihydrolipoyl)lysine. 2-Methylpropanoyl-CoA + Enzyme N6-(dihydrolipoyl)lysine <=> CoA + [Dihydrolipoyllysine-residue (2-methylpropanoyl)transferase] S-(2-methylpropanoyl)dihydrolipoyllysine (R02662, EC 2.3.1.168). Catalysed by 2-oxoisovalerate dehydrogenase E2 component (dihydrolipoyl transacylase): Dbct.
- 2-Methylpropanoyl-CoA => 2-Methylprop-2-enoyl-CoA. 2-Methylpropanoyl-CoA + Acceptor <=> 2-Methylprop-2-enoyl-CoA + Reduced acceptor (R02661, EC 1.3.8.1, 1.3.8.5, 1.3.8.7). Catalysed by butyryl-CoA dehydrogenase: Arc42, 123316587; acyl-CoA dehydrogenase: 123318245, 123311348; short-chain 2-methylacyl-CoA dehydrogenase: 123323030.
- 2-Methylprop-2-enoyl-CoA => (S)-3-Hydroxyisobutyryl-CoA. 2-Methylprop-2-enoyl-CoA + H2O <=> (S)-3-Hydroxyisobutyryl-CoA (R04224, EC 4.2.1.17). Catalysed by enoyl-CoA hydratase: Echs1; enoyl-CoA hydratase / long-chain 3-hydroxyacyl-CoA dehydrogenase: Mtpalpha.
- (S)-3-Hydroxyisobutyryl-CoA => (S)-3-Hydroxyisobutyrate. (S)-3-Hydroxyisobutyryl-CoA + H2O <=> CoA + (S)-3-Hydroxyisobutyrate (R05064, EC 3.1.2.4). Catalysed by 3-hydroxyisobutyryl-CoA hydrolase: 123319164.
- (S)-3-Hydroxyisobutyrate <=> (S)-Methylmalonate semialdehyde. (S)-3-Hydroxyisobutyrate + NAD+ <=> (S)-Methylmalonate semialdehyde + NADH + H+ (R05066, EC 1.1.1.31). Catalysed by 3-hydroxyisobutyrate/3-hydroxypropionate dehydrogenase: 123308138.
- (S)-Methylmalonate semialdehyde => Methylmalonate. (S)-Methylmalonate semialdehyde + NAD+ + H2O <=> Methylmalonate + NADH + H+ (R03869, EC 1.2.1.3). Catalysed by aldehyde dehydrogenase (NAD+): 123315807, 123318620; aldehyde dehydrogenase family 7 member A1: Aldh7A1 (123315207).
- Methylmalonate => (R)-Methylmalonyl-CoA. Methylmalonate + CoA + ATP <=> (R)-Methylmalonyl-CoA + AMP + Diphosphate (R03383, EC 6.2.1.-). Catalysed by malonyl-CoA/methylmalonyl-CoA synthetase: Acsf3 (123307725).
- 3-Methylcrotonyl-CoA <=> 3-Hydroxyisovaleryl-CoA. 3-Hydroxyisovaleryl-CoA <=> 3-Methylcrotonyl-CoA + H2O (R04137, EC 4.2.1.17). Catalysed by enoyl-CoA hydratase: Echs1; enoyl-CoA hydratase / long-chain 3-hydroxyacyl-CoA dehydrogenase: Mtpalpha.
- Acetoacetate <=> Acetoacetyl-CoA. Succinyl-CoA + Acetoacetate <=> Succinate + Acetoacetyl-CoA (R00410, EC 2.8.3.5). Catalysed by 3-oxoacid CoA-transferase: SCOT (123314449).
- L-Valine <=> 3-Methyl-2-oxobutanoic acid. L-Valine + 2-Oxoglutarate <=> 3-Methyl-2-oxobutanoic acid + L-Glutamate (R01214, EC 2.6.1.42). Catalysed by branched-chain amino acid aminotransferase: Bcat.
- (R)-3-Amino-2-methylpropanoate <=> 2-Methyl-3-oxopropanoate. (R)-3-Amino-2-methylpropanoate + Pyruvate <=> 2-Methyl-3-oxopropanoate + L-Alanine (R02050, EC 2.6.1.40). Catalysed by alanine-glyoxylate transaminase / (R)-3-amino-2-methylpropionate-pyruvate transaminase: 123314975.
- 2-Methyl-3-oxopropanoate => Propanoyl-CoA. 2-Methyl-3-oxopropanoate + CoA + NAD+ <=> Propanoyl-CoA + CO2 + NADH + H+ (R00922, EC 1.2.1.27). Catalysed by malonate-semialdehyde dehydrogenase (acetylating) / methylmalonate-semialdehyde dehydrogenase: 123308975.
- L-Isoleucine <=> (S)-3-Methyl-2-oxopentanoic acid. L-Isoleucine + 2-Oxoglutarate <=> (S)-3-Methyl-2-oxopentanoic acid + L-Glutamate (R02199, EC 2.6.1.42). Catalysed by branched-chain amino acid aminotransferase: Bcat.
- L-3-Aminoisobutanoate <=> (S)-Methylmalonate semialdehyde. L-3-Aminoisobutanoate + 2-Oxoglutarate <=> (S)-Methylmalonate semialdehyde + L-Glutamate (R04188, EC 2.6.1.22). Catalysed by 4-aminobutyrate aminotransferase / (S)-3-amino-2-methylpropionate transaminase: 123313191.

Name of this pathway: Valine, leucine and isoleucine degradation - Coccinella septempunctata (seven-spotted ladybird)
KEGG pathway cset00280
Class: Metabolism > Amino acid metabolism

Modules complete in this genome:
- Leucine degradation, leucine => acetoacetate + acetyl-CoA (M00036)
